L-proline biosynthesis in Kiloniella spongiae

Class: Amino-acid biosynthesis. Proteins placed by automatic annotation (unreviewed entries).

Sub-pathway: L-glutamate 5-semialdehyde from L-glutamate
Step 1 of 2: glutamate 5-kinase (EC 2.7.2.11). Genes: proB (WH96_14655, A0A0H2MC95)
  L-glutamate + ATP = L-glutamyl 5-phosphate + ADP [RHEA:14877]
Step 2 of 2: glutamate-5-semialdehyde dehydrogenase (EC 1.2.1.41). Genes: proA (WH96_14660, A0A0H2MBQ3)
  L-glutamate 5-semialdehyde + phosphate + NADP(+) = L-glutamyl 5-phosphate + NADPH + H(+) [RHEA:19541]

Sub-pathway: L-proline from L-glutamate 5-semialdehyde
Step 1 of 1: pyrroline-5-carboxylate reductase (EC 1.5.1.2). Genes: proC (WH96_01550, A0A0H2MZZ3)
  L-proline + NADP(+) = (S)-1-pyrroline-5-carboxylate + NADPH + 2 H(+) [RHEA:14109]
  L-proline + NAD(+) = (S)-1-pyrroline-5-carboxylate + NADH + 2 H(+) [RHEA:14105]
